Metabolic network seed_Seed176299_10 of Agrobacterium fabrum (strain C58 / ATCC 33970) (Agrobacterium tumefaciens (strain C58)): one group of reactions.

- hydrogenobyrinic-acid-a,c-diamide:cobalt cobalt-ligase (ADP-forming) (rxn10476): ADP + Cob(II)yrinate diamide + 4 H(+) + phosphate <=> ATP + Hydrogenobyrinate diamide + Co(2+) + H2O [cytoplasm]. Genes: peg.3468 and peg.3469

Group: Ligases: forming nitrogen-metal bonds (EC 6.6)
